Pyridoxal 5'-phosphate salvage in Solilutibacter oculi

Class: Cofactor metabolism. Proteins placed by automatic annotation (unreviewed entries).

Sub-pathway: pyridoxal 5'-phosphate from pyridoxine 5'-phosphate
Step 1 of 1: pyridoxal 5'-phosphate synthase (EC 1.4.3.5). Genes: pdxH (DCD74_00790, A0A344J8M7)
  pyridoxine 5'-phosphate + O2 = pyridoxal 5'-phosphate + H2O2 [RHEA:15149]
  pyridoxamine 5'-phosphate + O2 + H2O = pyridoxal 5'-phosphate + H2O2 + NH4(+) [RHEA:15817]
